guanosine nucleotides degradation I

Organism: Manihot esculenta
Source: CassavaCyc enzyme list, placed on PMN pathways by enzyme name (computationally predicted pathway/genome database)

Reactions in order:
1. GMP + H2O => guanosine + phosphate (EC 3.1.3.5; RXN-7609)
   no enzyme is linked to this step in the database
2. H+ + H2O + guanosine => ammonium + xanthosine (EC 3.5.4.15; GUANOSINE-DEAMINASE-RXN)
   no enzyme is linked to this step in the database
3. xanthosine + H2O => D-ribofuranose + xanthine (EC 3.2.2.1; RXN0-363)
   no enzyme is linked to this step in the database
4. xanthine + NAD+ + H2O <=> urate + NADH + H+ (EC 1.17.1.4; RXN0-901)
   enzyme: xanthine:NAD+ oxidoreductase, encoded by Manes.06G165500

Genes (1): Manes.06G165500

Identifier: PWY-6607
Pathway class: Guanosine Nucleotide Degradation
Part of: superpathway of guanosine nucleotides degradation (plants)
Evidence in the reference record: computational

Summary (from the reference record of this pathway):
General Background The distinction between nucleoside degradation and salvage is not always straight forward. A general rule is that degradation pathways start with the nucleotide forms and convert them to simpler forms, eventually leading to complete mineralization, while salvage pathways start with either the nucleoside or the free base form, and convert those to the nucleotide forms. Nucleotide recycling is achieved by a combination of both types - a nucleotide is partially degraded via a degradation pathway, but the products are shuttled into a salvage pathway rather then towrds complete mineralization. About This Pathway In most plants, purine nucleotides are completely degraded to CO2 and ammonia via the ureides S-allantoin and allantoate. This degradation proceeds via the intermediates xanthine and urate. The initial step of GMP degradation in this pathway is the conversion of GMP to guanosine, which is degraded to xanthine via xanthosine. A different route from guanosine to xanthine is described in pathway guanosine nucleotides degradation II. Studies in tea leaves and cultured Catharanthus roseus cells showed that guanosine deaminase activity was much higher than that of guanine deaminase, indicating that degradation of GMP via the pathway depicted here is likely to be the major route in this plant. However, the guanosine deaminase enzymatic activity has not been reported from other sources. Regardless of the exact steps leading to its formation, xanthine is converted to urate by xanthine dehydrogenase [PMID 14726515], and the latter is converted to S-allantoin as described in urate degradation to allantoin.
